mTOR signaling pathway - Ahaetulla prasina (Asian vine snake)
KEGG pathway apri04150
Organism: Ahaetulla prasina (Asian vine snake) (Eukaryotes > Animals > Reptiles > Squamata)
Projected from a reference pathway through KEGG orthologs, so not all of it need apply to this organism.
Class: Environmental Information Processing > Signal transduction

[Interactions and regulation (reference wiring, genes placed by orthology)]
- L-Leucine inhibits SESN2.
- SESN2 inhibits MIOS group (MIOS, SEH1L, WDR24, WDR59, SEC13).
- MIOS group inhibits DEPDC5/NPRL2/NPRL3.
- DEPDC5/NPRL2/NPRL3 inhibits 131183841 [RRAGA_B].
- L-Arginine inhibits CASTOR1.
- CASTOR1 inhibits MIOS group.
- CASTOR1 binds CASTOR2.
- SLC7A5 binds SLC3A2.
- AMP activates PRKAA1/PRKAA2.
- PRKAA1/PRKAA2 activates the complex of TSC1/TSC2 + TBC1D7 by phosphorylation.
- PRKAA1/PRKAA2 inhibits MTOR by phosphorylation.
- The complex of TSC1/TSC2 + TBC1D7 inhibits RHEB.
- RHEB activates MTOR.
- MTOR binds MLST8, 131185416 [TELO2], RPTOR and TTI1.
- MTOR activates CLIP1, GRB10, LPIN3/LPIN2/LPIN1 and RPS6KB1 by phosphorylation.
- MTOR inhibits ULK1/ULK2 and EIF4EBP1 by phosphorylation.
- 131185416 [TELO2] binds TTI1.
- EIF4EBP1 inhibits EIF4E1B/EIF4E2/EIF4E.
- RPS6KB1 activates EIF4B and RPS6 by phosphorylation.
- The complex of STK11 + STRADA/STRADB + CAB39 activates PRKAA1/PRKAA2 by phosphorylation.
- ATP6V1A group (ATP6V1A, ATP6V1B1, ATP6V1B2, ATP6V1C1, ATP6V1C2, ATP6V1D, ATP6V1E1, ATP6V1F, ATP6V1G1, ATP6V1G2, ATP6V1G3, ATP6V1H, 131186534 [ATPeV1A]) activates LAMTOR1 group (LAMTOR1, LAMTOR2, LAMTOR3, LAMTOR5).
- LAMTOR1 group activates 131183841 [RRAGA_B].
- 131183841 [RRAGA_B] activates MTOR.
- FNIP1/FNIP2 binds FLCN.
- The complex of FLCN + FNIP1/FNIP2 activates 131183841 [RRAGA_B].
- SKP2 inhibits 131183841 [RRAGA_B] by ubiquitination.
- RNF152 inhibits 131183841 [RRAGA_B] by ubiquitination.
- WNT1 group (WNT1, WNT3A, WNT3, WNT4, WNT5A, WNT5B, WNT7A, WNT7B, WNT8A, WNT8B, WNT9A, WNT9B, WNT10B, WNT11, WNT16) activates the complex of FZD1 group (FZD1, FZD7, FZD2, FZD3, FZD4, FZD8, FZD5, FZD6, FZD10, FZD9) + LRP5/LRP6.
- The complex of FZD1 group + LRP5/LRP6 activates DVL1/DVL2/DVL3.
- DVL1/DVL2/DVL3 inhibits GSK3B.
- GSK3B activates the complex of TSC1/TSC2 + TBC1D7 by phosphorylation.
- 131189607 [TNF] activates 131193455 [TNFRSF1A].
- 131193455 [TNFRSF1A] activates IKBKB.
- IKBKB inhibits the complex of TSC1/TSC2 + TBC1D7 by phosphorylation.
- FZD1 group binds LRP5/LRP6.
- DDIT4 activates the complex of TSC1/TSC2 + TBC1D7.
- DEPTOR/131193889 [DEPTOR] inhibits MTOR.
- PTEN inhibits Phosphatidylinositol-3,4,5-trisphosphate by phosphorylation.
- Phosphatidylinositol-3,4,5-trisphosphate activates PDPK1.
- PDPK1 activates AKT1/AKT3/AKT2 by phosphorylation.
- AKT1/AKT3/AKT2 activates CHUK.
- AKT1/AKT3/AKT2 inhibits AKT1S1 and the complex of TSC1/TSC2 + TBC1D7 by phosphorylation.
- AKT1S1 inhibits RPTOR and MTOR.
- CHUK activates MTOR by phosphorylation.
- MTOR binds RICTOR.
- MTOR activates RHOA/131190059 [RHOA], PRKCA/PRKCB/PRKCG and 131192381 [SGK1] by phosphorylation.
- RICTOR binds MAPKAP1 and PRR5L/PRR5.
- IGF1/INS activates IGF1R/INSR.
- IGF1R/INSR activates GRB2 and IRS1/131197369 [IRS1].
- GRB2 activates SOS2/SOS1.
- SOS2/SOS1 activates HRAS group (HRAS, KRAS, NRAS, 131198388 [KRAS]).
- HRAS group activates BRAF/RAF1.
- BRAF/RAF1 activates MAP2K1/MAP2K2 by phosphorylation.
- MAP2K1/MAP2K2 activates MAPK1/MAPK3 by phosphorylation.
- MAPK1/MAPK3 activates RPS6KA2 group (RPS6KA2, RPS6KA3, RPS6KA1, RPS6KA6) by phosphorylation.
- MAPK1/MAPK3 inhibits the complex of TSC1/TSC2 + TBC1D7 by phosphorylation.
- RPS6KA2 group inhibits the complex of TSC1/TSC2 + TBC1D7 by phosphorylation.
- IRS1/131197369 [IRS1] activates PIK3CD group (PIK3CD, PIK3CB, PIK3CA, PIK3R2, PIK3R1, PIK3R3, 131197634 [PIK3CA_B_D]) by phosphorylation.
- PIK3CD group activates Phosphatidylinositol-3,4,5-trisphosphate.
- PIK3CD group activates MTOR by phosphorylation.
- GRB10 inhibits IGF1R/INSR.
- RPS6KB1 inhibits IRS1/131197369 [IRS1] by phosphorylation.

[Genes]
- WNT3A (131196746): protein Wnt-3a [K00312]
- WNT3 (131197426): proto-oncogene Wnt-3 [K00312]
- WNT4 (131187004): protein Wnt-4 [K00408]
- WNT5A (131190854): protein Wnt-5a [K00444]
- WNT5B (131202042): protein Wnt-5b [K00444]
- WNT7A (131191999): protein Wnt-7a isoform X1 [K00572]
- WNT7B (131202403): protein Wnt-7b isoform X1 [K00572]
- WNT8A (131190521): protein Wnt-8a [K00714]
- WNT8B (131200539): protein Wnt-8b [K00714]
- PIK3CD (131187034): phosphatidylinositol 4,5-bisphosphate 3-kinase catalytic subunit delta isoform isoform X1 [K00922; EC 2.7.1.153]
- 131197634: phosphatidylinositol 4,5-bisphosphate 3-kinase catalytic subunit alpha isoform-like isoform X1 [K00922; EC 2.7.1.153]
- PIK3CB (131200624): phosphatidylinositol 4,5-bisphosphate 3-kinase catalytic subunit beta isoform [K00922; EC 2.7.1.153]
- PIK3CA (131200702): phosphatidylinositol 4,5-bisphosphate 3-kinase catalytic subunit alpha isoform [K00922; EC 2.7.1.153]
- WNT9A (131196745): protein Wnt-9a [K01064]
- WNT9B (131198191): protein Wnt-9b [K01064]
- PTEN (131200604): phosphatidylinositol 3,4,5-trisphosphate 3-phosphatase and dual-specificity protein phosphatase PTEN isoform X1 [K01110; EC 3.1.3.16, 3.1.3.48, 3.1.3.67]
- WNT10B (131191387): protein Wnt-10b isoform X1 [K01357]
- WNT11 (131199798): protein Wnt-11 [K01384]
- WNT16 (131202247): protein Wnt-16 isoform X1 [K01558]
- ATP6V1H (131195522): V-type H+-transporting ATPase subunit H [K02144]
- 131186534: V-type proton ATPase catalytic subunit A-like [K02145; EC 7.1.2.2]
- ATP6V1A (131193454): V-type proton ATPase catalytic subunit A [K02145; EC 7.1.2.2]
- ATP6V1B1 (131203424): V-type H+-transporting ATPase subunit B [K02147]
- ATP6V1B2 (131203804): V-type H+-transporting ATPase subunit B [K02147]
- ATP6V1C1 (131195586): V-type H+-transporting ATPase subunit C [K02148]
- ATP6V1C2 (131196057): V-type H+-transporting ATPase subunit C [K02148]
- ATP6V1D (131187503): V-type H+-transporting ATPase subunit D [K02149]
- ATP6V1E1 (131201828): V-type H+-transporting ATPase subunit E [K02150]
- ATP6V1F (131202434): V-type H+-transporting ATPase subunit F [K02151]
- ATP6V1G1 (131186278): V-type H+-transporting ATPase subunit G [K02152]
- ATP6V1G2 (131192058): V-type H+-transporting ATPase subunit G [K02152]
- ATP6V1G3 (131196242): V-type H+-transporting ATPase subunit G [K02152]
- FZD2 (131197604): frizzled 2 [K02235]
- FZD3 (131189007): frizzled 3 [K02329]
- DVL1 (131187226): segment polarity protein dishevelled [K02353]
- DVL2 (131197152): segment polarity protein dishevelled [K02353]
- DVL3 (131200653): segment polarity protein dishevelled [K02353]
- FZD4 (131200119): frizzled-4 [K02354]
- FZD8 (131197777): frizzled 5/8 [K02375]
- FZD5 (131199961): frizzled 5/8 [K02375]
- FZD6 (131194627): frizzled 6 [K02376]
- FZD1 (131197770): frizzled 1/7 [K02432]
- FZD7 (131200461): frizzled 1/7 [K02432]
- PIK3R2 (131188166): phosphatidylinositol 3-kinase regulatory subunit beta isoform X1 [K02649]
- PIK3R1 (131191378): phosphatidylinositol 3-kinase regulatory subunit alpha isoform X1 [K02649]
- PIK3R3 (131196302): phosphatidylinositol 3-kinase regulatory subunit gamma [K02649]
- PRKCA (131189703): protein kinase C alpha type isoform X1 [K02677; EC 2.7.11.13]
- HRAS (131184917): GTPase HRas [K02833]
- FZD10 (131185667): frizzled-10 [K02842]
- FZD9 (131187469): frizzled-9 [K02842]
- RPS6 (131192940): small subunit ribosomal protein S6e [K02991]
- LRP5 (131184822): low density lipoprotein receptor-related protein 5/6 [K03068]
- LRP6 (131202086): low density lipoprotein receptor-related protein 5/6 [K03068]
- GSK3B (131193721): glycogen synthase kinase-3 beta isoform X1 [K03083; EC 2.7.11.26]
- SOS2 (131188104): son of sevenless [K03099]
- SOS1 (131189153): son of sevenless [K03099]
- 131189607: tumor necrosis factor-like [K03156]
- 131193455: tumor necrosis factor receptor superfamily member 1A-like isoform X1 [K03158]
- WNT1 (131191114): proto-oncogene Wnt-1 [K03209]
- EIF4B (131190770): translation initiation factor 4B [K03258]
- EIF4E1B (131191749): translation initiation factor 4E [K03259]
- EIF4E2 (131201478): translation initiation factor 4E [K03259]
- EIF4E (131203202): translation initiation factor 4E [K03259]
- SKP2 (131191714): F-box and leucine-rich repeat protein 1 (S-phase kinase-associated protein 2) [K03875]
- GRB2 (131191303): growth factor receptor-bound protein 2 [K04364]
- BRAF (131202576): serine/threonine-protein kinase B-raf [K04365; EC 2.7.11.1]
- RAF1 (131192562): RAF proto-oncogene serine/threonine-protein kinase isoform X1 [K04366; EC 2.7.11.1]
- MAP2K1 (131184910): dual specificity mitogen-activated protein kinase kinase 1 isoform X1 [K04368; EC 2.7.12.2]
- MAP2K2 (131188390): dual specificity mitogen-activated protein kinase kinase 2 [K04369; EC 2.7.12.2]
- LAMTOR3 (131202807): ragulator complex protein LAMTOR3 [K04370]
- MAPK1 (131185647): mitogen-activated protein kinase 1 [K04371; EC 2.7.11.24]
- MAPK3 (131197779): mitogen-activated protein kinase 3 [K04371; EC 2.7.11.24]
- RPS6KA2 (131190604): ribosomal protein S6 kinase alpha-2 [K04373; EC 2.7.11.1]
- RPS6KA3 (131199746): ribosomal protein S6 kinase alpha-3 [K04373; EC 2.7.11.1]
- RPS6KA1 (131204223): ribosomal protein S6 kinase alpha-1 isoform X1 [K04373; EC 2.7.11.1]
- RPS6KA6 (131205045): ribosomal protein S6 kinase alpha-6 isoform X1 [K04373; EC 2.7.11.1]
- AKT1 (131187974): RAC-alpha serine/threonine-protein kinase [K04456; EC 2.7.11.1]
- AKT3 (131189498): RAC-gamma serine/threonine-protein kinase isoform X1 [K04456; EC 2.7.11.1]
- AKT2 (131204269): RAC-beta serine/threonine-protein kinase isoform X1 [K04456; EC 2.7.11.1]
- CHUK (131199180): inhibitor of nuclear factor kappa-B kinase subunit alpha [K04467; EC 2.7.11.10]
- RHOA (131189979): transforming protein RhoA [K04513]
- 131190059: transforming protein RhoA-like [K04513]
- INS (131188828): insulin [K04526]
- INSR (131188177): insulin receptor [K04527; EC 2.7.10.1]
- RPS6KB1 (131188684): ribosomal protein S6 kinase beta-1 [K04688; EC 2.7.11.1]
- IGF1R (131184878): insulin-like growth factor 1 receptor [K05087; EC 2.7.10.1]
- IGF1 (131202458): insulin-like growth factor I isoform X1 [K05459]
- PDPK1 (131185126): 3-phosphoinositide-dependent protein kinase 1 [K06276; EC 2.7.11.1]
- SLC3A2 (131186816): 4F2 cell-surface antigen heavy chain [K06519]
- PRKAA1 (131191632): 5'-AMP-activated protein kinase catalytic subunit alpha-1 isoform X1 [K07198; EC 2.7.11.31]
- PRKAA2 (131195246): 5'-AMP-activated protein kinase catalytic subunit alpha-2 isoform X1 [K07198; EC 2.7.11.31]
- MTOR (131186985): serine/threonine-protein kinase mTOR isoform X1 [K07203; EC 2.7.11.1]
- RPTOR (131189501): regulatory associated protein of mTOR [K07204]
- EIF4EBP1 (131203682): eukaryotic translation initiation factor 4E-binding protein 1 [K07205]
- TSC1 (131186039): hamartin isoform X1 [K07206]
- TSC2 (131185165): tuberin isoform X1 [K07207]
- RHEB (131198745): GTP-binding protein Rheb isoform X1 [K07208]
- IKBKB (131203844): inhibitor of nuclear factor kappa-B kinase subunit beta [K07209; EC 2.7.11.10]
- STK11 (131188327): serine/threonine-protein kinase STK11 [K07298; EC 2.7.11.1]
- 131198388: GTPase KRas [K07827]
- KRAS (131202281): GTPase KRas [K07827]
- NRAS (131195174): GTPase NRas [K07828]
- MLST8 (131185022): target of rapamycin complex subunit LST8 [K08266]
- RICTOR (131191654): rapamycin-insensitive companion of mTOR [K08267]
- ULK2 (131188637): serine/threonine-protein kinase ULK2 isoform X1 [K08269; EC 2.7.11.1]
- DDIT4 (131200891): DNA-damage-inducible transcript 4 [K08270]
- STRADA (131196838): STE20-related kinase adapter protein alpha isoform X1 [K08271]
- CAB39 (131200600): calcium binding protein 39 [K08272]
- FLCN (131185089): folliculin [K09594]
- CLIP1 (131185519): CAP-Gly domain-containing linker protein 1 isoform X1 [K10421]
- 131185416: telomere length regulation protein TEL2 homolog isoform X1 [K11137]
- 131192381: serine/threonine-protein kinase Sgk1 isoform X1 [K13302; EC 2.7.11.1]
- SLC7A5 (131184054): solute carrier family 7 (L-type amino acid transporter), member 5 [K13780]
- SEC13 (131191292): protein transport protein SEC13 [K14004]
- SEH1L (131195253): nucleoporin SEH1 [K14299]
- RNF152 (131194950): E3 ubiquitin-protein ligase RNF152 [K15705; EC 2.3.2.27]
- LPIN3 (131194600): phosphatidate phosphatase LPIN3 isoform X1 [K15728; EC 3.1.3.4]
- LPIN2 (131195496): phosphatidate phosphatase LPIN2 [K15728; EC 3.1.3.4]
- LPIN1 (131196155): phosphatidate phosphatase LPIN1 isoform X1 [K15728; EC 3.1.3.4]
- 131197369: insulin receptor substrate 1 [K16172]
- IRS1 (131200818): insulin receptor substrate 1 [K16172]
- AKT1S1 (131197295): proline-rich AKT1 substrate 1 [K16184]
- 131183841: Ras-related GTP-binding protein A/B [K16185]
- LAMTOR5 (131195228): ragulator complex protein LAMTOR5 [K16344]
- STRADB (131200424): STE20-related kinase adapter protein beta isoform X1 [K17532]
- PRKCB (131185074): protein kinase C beta type [K19662; EC 2.7.11.13]
- PRKCG (131198774): protein kinase C gamma type [K19663; EC 2.7.11.13]
- GRB10 (131196783): growth factor receptor-bound protein 10 [K20064]
- SESN2 (131204432): sestrin 2 [K20394]
- TBC1D7 (131195029): TBC1 domain family member 7 [K20396]
- LAMTOR1 (131199492): ragulator complex protein LAMTOR1 [K20397]
- LAMTOR2 (131186577): ragulator complex protein LAMTOR2 [K20398]
- FNIP1 (131190945): folliculin-interacting protein 1 [K20400]
- FNIP2 (131203445): folliculin-interacting protein 2 [K20401]
- 131193889: DEP domain-containing mTOR-interacting protein [K20402]
- DEPTOR (131196416): DEP domain-containing mTOR-interacting protein [K20402]
- TTI1 (131195349): TELO2-interacting protein 1 homolog isoform X1 [K20403]
- DEPDC5 (131185538): SEA/GATOR complex protein SEA1/DEPDC5 [K20404]
- NPRL2 (131192079): nitrogen permease regulator 2 [K20405]
- NPRL3 (131185145): nitrogen permease regulator 3 [K20406]
- MIOS (131197747): SEA/GATOR complex protein SEA4/MIOS [K20407]
- WDR24 (131184980): SEA/GATOR complex protein SEA2/WDR24 [K20408]
- WDR59 (131184298): SEA/GATOR complex protein SEA3/WDR59 [K20409]
- MAPKAP1 (131185961): target of rapamycin complex 2 subunit MAPKAP1/AVO1 [K20410]
- PRR5L (131187424): proline-rich protein 5 [K20411]
- PRR5 (131202026): proline-rich protein 5 [K20411]
- ULK1 (131185580): serine/threonine-protein kinase ULK1 [K21357; EC 2.7.11.1]
- CASTOR1 (131185766): cytosolic arginine sensor for mTORC1 subunit 1 [K23080]
- CASTOR2 (131188774): cytosolic arginine sensor for mTORC1 subunit 2 [K23081]
